# Nitrogen metabolism - Cryptococcus deneoformans JEC21
KEGG pathway cne00910
Organism: Cryptococcus deneoformans JEC21 (Eukaryotes > Fungi > Basidiomycetes > Tremellomycetes)
Genes are placed on KEGG's reference pathway by orthology. The organism may not use every step.
Class: Metabolism > Energy metabolism

The biological process of the nitrogen cycle is a complex interplay among different microorganisms catalyzing different reactions, where nitrogen is found in various oxidation states ranging from +5 in nitrate to -3 in ammonia. The core nitrogen cycle involves four reduction pathways and two oxidation pathways. Nitrogen fixation is the process of reducing atmospheric molecular nitrogen to ammonia, a biologically useful reduced form incorporated into amino acids and other vital compounds. The ability of fixing atmospheric nitrogen by the nitrogenase enzyme complex is present in restricted prokaryotes (diazotrophs). The other reduction pathways are assimilatory nitrate reduction and dissimilatory nitrate reduction both for conversion to ammonia, and denitrification. Denitrification is a respiration in which nitrate or nitrite is reduced as a terminal electron acceptor under low oxygen or anoxic conditions, producing gaseous nitrogen compounds (N2, NO and N2O) to the atmosphere. The two oxidation pathways are nitrification and anaerobic ammonium oxidation (anammox). Nitrification is the oxidation of ammonia (NH3) with oxygen into nitrite followed by the oxidation of nitrite into nitrate. The first step is performed by ammonia-oxidizing microorganisms (e.g., Nitrosomonas and Nitrosococcus) and the second step by nitrite-oxidizing microorganisms (e.g., Nitrobacter). Anammox is a biochemical process of oxidizing ammonium (NH4+) into dinitrogen gas (N2) using nitrite as an electron acceptor. It occurs in the anammoxosome, a membrane bound compartment inside the cytoplasm, of anammox bacteria (e.g., Planctomycetes).

[Reactions]
* Ammonia => L-Glutamine. ATP + L-Glutamate + Ammonia <=> ADP + Orthophosphate + L-Glutamine (R00253, EC 6.3.1.2). Catalysed by glutamine synthetase: CNA04370, CNA06870.
* L-Glutamate <=> Ammonia. L-Glutamate + NAD+ + H2O <=> 2-Oxoglutarate + Ammonia + NADH + H+ (R00243, EC 1.4.1.2). Catalysed by glutamate dehydrogenase: CND00180.
* L-Glutamate <=> Ammonia. L-Glutamate + NADP+ + H2O <=> 2-Oxoglutarate + Ammonia + NADPH + H+ (R00248, EC 1.4.1.4). Catalysed by glutamate dehydrogenase (NADP+): CNC00920.
* L-Glutamine => L-Glutamate. 2 L-Glutamate + NAD+ <=> L-Glutamine + 2-Oxoglutarate + NADH + H+ (R00093, EC 1.4.1.14). Catalysed by glutamate synthase (NADH): CNJ02910.
* CO2 => HCO3-. HCO3- + H+ <=> CO2 + H2O (R10092, EC 4.2.1.1). Catalysed by carbonic anhydrase: CNC04230, CNL04780.
* HCO3- + Cyanate => Carbamate. Cyanate + H+ + HCO3- <=> CO2 + Carbamate (R03546, EC 4.2.1.104). Catalysed by cyanate lyase: CND04630.

[Compounds on the reference map, across all species]
Oxygen; CO2; Ammonia; L-Glutamate; Formate; L-Glutamine; Nitrite; Carbamoyl phosphate; Hydroxylamine; Nitrate; HCO3-; Formamide; Nitric oxide; Nitrogen; Nitrile; Nitrous oxide; Cyanate; Carbamate; Hydrazine; Nitroalkane

[Related pathways]
* Arginine biosynthesis; Alanine, aspartate and glutamate metabolism; Cyanoamino acid metabolism; Glyoxylate and dicarboxylate metabolism; Methane metabolism
